MapMan bin: Protein modification > glycosylation > N-linked glycosylation > dolichol-phosphate-linked oligosaccharide precursor assembly > alpha-1,3/1,6-mannosyltransferase (ALG2)
Species: Amborella trichopoda
Database: MapMan bin assignment (PLAZA 5.0)
Identifier: 18.1.1.4.4
Parent bin: Protein modification > glycosylation > N-linked glycosylation > dolichol-phosphate-linked oligosaccharide precursor assembly

Genes assigned to this bin (1):
- ATR0807G029
